Organism: Helicobacter enhydrae. Proteins placed by automatic annotation (unreviewed entries).

Sub-pathway: N(2)-acetyl-L-ornithine from L-glutamate
Step 1 of 4: amino-acid N-acetyltransferase (EC 2.3.1.1); glutamate N-acetyltransferase (EC 2.3.1.35). Genes: argJ (BBW65_02750, A0A1B1U4V4)
  L-glutamate + acetyl-CoA = N-acetyl-L-glutamate + CoA + H(+) [RHEA:24292]
  N(2)-acetyl-L-ornithine + L-glutamate = N-acetyl-L-glutamate + L-ornithine [RHEA:15349]
Step 2 of 4: acetylglutamate kinase (EC 2.7.2.8). Genes: argB (BBW65_03365, A0A1B1U5D0)
  N-acetyl-L-glutamate + ATP = N-acetyl-L-glutamyl 5-phosphate + ADP [RHEA:14629]
Step 3 of 4: N-acetyl-gamma-glutamyl-phosphate reductase (EC 1.2.1.38). Genes: argC (BBW65_06240, A0A1B1U6M9)
  N-acetyl-L-glutamate 5-semialdehyde + phosphate + NADP(+) = N-acetyl-L-glutamyl 5-phosphate + NADPH + H(+) [RHEA:21588]

Sub-pathway: carbamoyl phosphate from bicarbonate
Step 1 of 1: carbamoyl-phosphate synthase (glutamine-hydrolyzing) (EC 6.3.5.5). Genes: carA (BBW65_06545, A0A1B1U6W4)
  hydrogencarbonate + L-glutamine + 2 ATP + H2O = carbamoyl phosphate + L-glutamate + 2 ADP + phosphate + 2 H(+) [RHEA:18633]
  L-glutamine + H2O = L-glutamate + NH4(+) [RHEA:15889]
Step 1 of 1: carbamoyl-phosphate synthase (glutamine-hydrolyzing) (EC 6.3.5.5); carbamoyl-phosphate synthase (ammonia) (EC 6.3.4.16). Genes: carB (BBW65_00700, A0A1B1U405)
  hydrogencarbonate + L-glutamine + 2 ATP + H2O = carbamoyl phosphate + L-glutamate + 2 ADP + phosphate + 2 H(+) [RHEA:18633]
  hydrogencarbonate + NH4(+) + 2 ATP = carbamoyl phosphate + 2 ADP + phosphate + 2 H(+) [RHEA:18029]

Sub-pathway: L-arginine from L-ornithine and carbamoyl phosphate
Step 2 of 3: argininosuccinate synthase (EC 6.3.4.5). Genes: argG (BBW65_03780, A0A1B1U5G3)
  L-citrulline + L-aspartate + ATP = 2-(N(omega)-L-arginino)succinate + AMP + diphosphate + H(+) [RHEA:10932]
Step 3 of 3: argininosuccinate lyase (EC 4.3.2.1). Genes: argH (BBW65_06765, A0A1B1U737)
  2-(N(omega)-L-arginino)succinate = fumarate + L-arginine [RHEA:24020]

Pathway: L-arginine biosynthesis (amino-acid biosynthesis) in Helicobacter enhydrae.
